One subsystem of AGORA2 Fusobacterium nucleatum subsp vincentii 4 1 13, a genome-scale metabolic model of Fusobacterium nucleatum subsp vincentii 4 1 13, version 2.01: 10 reactions and 11 genes.

- N-acetylneuraminate => N-acetyl-D-mannosamine + Pyruvate in the cytosol. N-Acetylneuraminate lyase (EC 4.1.3.3), encoded by 469606.3.peg.654.
- N-acetyl-D-mannosamine + ATP => N-acetyl-D-mannosamine 6-phosphate(2-) + ADP + proton in the cytosol. N-Acetyl-D-Mannosamine Kinase (EC 2.7.1.60), encoded by 469606.3.peg.653.
- N-acetyl-D-mannosamine 6-phosphate(2-) <=> N-acetyl-D-glucosamine 6-phosphate(2-) in the cytosol. N-acetylmannosamine 6-phosphate epimerase (EC 5.1.3.9), encoded by 469606.3.peg.655.
- N-acetyl-D-glucosamine 6-phosphate(2-) + Water => Acetate + D-Glucosamine 6-phosphate in the cytosol. N-Acetylglucosamine-6-Phosphate Deacetylase (EC 3.5.1.25), encoded by 469606.3.peg.1527.
- D-Glucosamine 6-phosphate + Water => D-Fructose 6-phosphate + Ammonium in the cytosol. Glucosamine-6-Phosphate Deaminase (EC 3.5.99.6), encoded by 469606.3.peg.1537.
- D-Fructose 6-phosphate + L-glutamine => D-Glucosamine 6-phosphate + L-glutamate in the cytosol. Glutamine-Fructose-6-Phosphate Transaminase (EC 2.6.1.16), encoded by 469606.8.60.peg.
- N-Acetyl-D-glucosamine 1-phosphate + proton + UTP => Diphosphate + UDP-N-acetyl-alpha-D-glucosamine(2-) in the cytosol. UDP-N-Acetylglucosamine Diphosphorylase (EC 2.7.7.23), encoded by 469606.8.1524_5_4.peg.
- UDP-N-acetyl-alpha-D-glucosamine(2-) <=> UDP-N-acetyl-D-galactosamine(2-) in the cytosol. UDP-N-Acetylglucosamine 4-Epimerase (EC 5.1.3.7), encoded by 469606.3.peg.2017 or 469606.3.peg.417.
- (R)-3-Hydroxytetradecanoyl-[acyl-carrier protein] + UDP-N-acetyl-alpha-D-glucosamine(2-) <=> acyl carrier protein + UDP-3-O-(3-hydroxytetradecanoyl)-N-acetylglucosamine in the cytosol. UDP-N-acetylglucosamine acyltransferase (EC 2.3.1.129), encoded by 469606.3.peg.1001.
- Phosphoenolpyruvate + UDP-N-acetyl-alpha-D-glucosamine(2-) <=> hydrogenphosphate + UDP-N-acetyl-3-O-(1-carboxyvinyl)-D-glucosamine in the cytosol. UDP-N-acetylglucosamine 1-carboxyvinyltransferase (EC 2.5.1.7), encoded by 469606.3.peg.695.

Subsystem: Aminosugar metabolism